Transport, Outer Membrane Porin in Thermoanaerobacter kivui DSM 2030 LKT 1
Subsystem of EMBL GEMs Thermoanaerobacter kivui DSM 2030 LKT 1, a genome-scale metabolic model of Thermoanaerobacter kivui DSM 2030 LKT 1. It holds 41 reactions and 1 gene.
The model file names no subsystems; reactions are grouped by the subsystem or pathway that their identifiers have in BiGG, VMH, KEGG or MetaCyc, so a group may be only a fragment of its pathway.

1. LalaDgluMdap (tripeptide) transport via diffusion (extracellular to periplasm)
   L-alanine-D-glutamate-meso-2,6-diaminoheptanedioate [extracellular space] ⇌ L-alanine-D-glutamate-meso-2,6-diaminoheptanedioate [periplasm]

2. LalaDgluMdapDala (pentapeptide) transport via diffusion (extracellular to periplasm)
   L-alanine-D-glutamate-meso-2,6-diaminoheptanedioate-D-alanine [extracellular space] ⇌ L-alanine-D-glutamate-meso-2,6-diaminoheptanedioate-D-alanine [periplasm]

3. 4-aminobutyrate transport via diffusion (extracellular to periplasm)
   4-Aminobutanoate [extracellular space] ⇌ 4-Aminobutanoate [periplasm]

4. Acetate transport via diffusion (extracellular to periplasm)
   Acetate [extracellular space] ⇌ Acetate [periplasm]
   Genes: WP_049684644.1

5. Adenine transport via diffusion (extracellular to periplasm)
   Adenine [extracellular space] ⇌ Adenine [periplasm]

6. GlcNAc-anhMurNAc transport via diffusion (extracellular to periplasm)
   N-Acetyl-D-glucosamine(anhydrous)N-Acetylmuramic acid [extracellular space] ⇌ N-Acetyl-D-glucosamine(anhydrous)N-Acetylmuramic acid [periplasm]

7. Arsenite transport via diffusion (extracellular to periplasm)
   Arsenite [extracellular space] ⇌ Arsenite [periplasm]

8. Butyrate transport via diffusion (extracellular to periplasm)
   Butyrate (n-C4:0) [extracellular space] ⇌ Butyrate (n-C4:0) [periplasm]
   Genes: WP_049684644.1

9. Calcium (Ca+2) transport via diffusion (extracellular to periplasm), EC 3.6.3.8
   Calcium [extracellular space] ⇌ Calcium [periplasm]
   Genes: WP_049684644.1

10. Cadmium (Cd+2) transport via diffusion (extracellular to periplasm)
   Cadmium [extracellular space] ⇌ Cadmium [periplasm]
   Genes: WP_049684644.1

11. Chloride (Cl-1) transport via diffusion (extracellular to periplasm)
   Chloride [extracellular space] ⇌ Chloride [periplasm]
   Genes: WP_049684644.1

12. CO2 transport via diffusion (extracellular to periplasm)
   CO2 [extracellular space] ⇌ CO2 [periplasm]
   Genes: WP_049684644.1

13. Cobalt (Co+2) transport via diffusion (extracellular to periplasm)
   Co2+ [extracellular space] ⇌ Co2+ [periplasm]
   Genes: WP_049684644.1

14. Copper (Cu+2) transport via diffusion (extracellular to periplasm)
   Cu2+ [extracellular space] ⇌ Cu2+ [periplasm]
   Genes: WP_049684644.1

15. Ethanol transport via diffusion (extracellular to periplasm)
   Ethanol [extracellular space] ⇌ Ethanol [periplasm]
   Genes: WP_049684644.1

16. Iron (II) transport via diffusion (extracellular to periplasm)
   Fe2+ [extracellular space] ⇌ Fe2+ [periplasm]
   Genes: WP_049684644.1

17. Iron (III) transport via diffusion (extracellular to periplasm)
   Fe3+ [extracellular space] ⇌ Fe3+ [periplasm]
   Genes: WP_049684644.1

18. Formate transport via diffusion (extracellular to periplasm)
   Formate [extracellular space] ⇌ Formate [periplasm]
   Genes: WP_049684644.1

19. D-glucuronat transport via diffusion (extracellular to periplasm)
   D-Glucuronate [extracellular space] ⇌ D-Glucuronate [periplasm]
   Genes: WP_049684644.1

20. Glycerol transport via diffusion (extracellular to periplasm)
   Glycerol [extracellular space] ⇌ Glycerol [periplasm]
   Genes: WP_049684644.1

21. H2O transport via diffusion (extracellular to periplasm)
   H2O [extracellular space] ⇌ H2O [periplasm]
   Genes: WP_049684644.1 (can also be spontaneous)

22. Hydrogen transport via diffusion (extracellular to periplasm)
   H2 [extracellular space] ⇌ H2 [periplasm]
   Genes: WP_049684644.1

23. Proton transport via diffusion (extracellular to periplasm)
   H+ [extracellular space] ⇌ H+ [periplasm]
   Genes: WP_049684644.1

24. Hypoxanthine transport via diffusion (extracellular to periplasm)
   Hypoxanthine [extracellular space] ⇌ Hypoxanthine [periplasm]
   Genes: WP_049684644.1

25. L-isoleucine transport via diffusion (extracellular to periplasm)
   L-Isoleucine [extracellular space] ⇌ L-Isoleucine [periplasm]
   Genes: WP_049684644.1

26. L-leucine transport via diffusion (extracellular to periplasm)
   L-Leucine [extracellular space] ⇌ L-Leucine [periplasm]
   Genes: WP_049684644.1

27. Methanol transport via diffusion (extracellular to periplasm)
   Methanol [extracellular space] ⇌ Methanol [periplasm]
   Genes: WP_049684644.1

28. Magnesium (Mg+2) transport via diffusion (extracellular to periplasm)
   Magnesium [extracellular space] ⇌ Magnesium [periplasm]
   Genes: WP_049684644.1

29. Manganese (Mn+2) transport via diffusion (extracellular to periplasm)
   Mn2+ [extracellular space] ⇌ Mn2+ [periplasm]
   Genes: WP_049684644.1

30. Sodium transport via diffusion (extracellular to periplasm)
   Sodium [extracellular space] ⇌ Sodium [periplasm]
   Genes: WP_049684644.1

31. Ammonia transport via diffusion (extracellular to periplasm)
   Ammonium [extracellular space] ⇌ Ammonium [periplasm]
   Genes: WP_049684644.1 (can also be spontaneous)

32. Nickel transport via diffusion (extracellular to periplasm)
   Nickel [extracellular space] ⇌ Nickel [periplasm]
   Genes: WP_049684644.1

33. Nitrite transport via diffusion (extracellular to periplasm)
   Nitrite [extracellular space] ⇌ Nitrite [periplasm]
   Genes: WP_049684644.1

34. Nitrate transport via diffusion (extracellular to periplasm)
   Nitrate [extracellular space] ⇌ Nitrate [periplasm]
   Genes: WP_049684644.1

35. Phosphate transport via diffusion (extracellular to periplasm)
   Phosphate [extracellular space] ⇌ Phosphate [periplasm]
   Genes: WP_049684644.1

36. Propionate transport via diffusion
   Propionate (n-C3:0) [extracellular space] ⇌ Propionate (n-C3:0) [periplasm]
   Genes: WP_049684644.1

37. Pyruvate transport via diffusion (extracellular to periplasm)
   Pyruvate [extracellular space] ⇌ Pyruvate [periplasm]
   Genes: WP_049684644.1

38. Sulfate transport via diffusion (extracellular to periplasm)
   Sulfate [extracellular space] ⇌ Sulfate [periplasm]
   Genes: WP_049684644.1

39. Uracil transport via diffusion (extracellular to periplasm)
   Uracil [extracellular space] ⇌ Uracil [periplasm]

40. L-valine transport via diffusion (extracellular to periplasm)
   L-Valine [extracellular space] ⇌ L-Valine [periplasm]
   Genes: WP_049684644.1

41. Zinc (Zn+2) transport via diffusion (extracellular to periplasm)
   Zinc [extracellular space] ⇌ Zinc [periplasm]
   Genes: WP_049684644.1